Organism: Sorghum bicolor
Source: SorghumCyc 1.0.1 (computationally predicted pathway/genome database)

Reaction steps:
1. 18:1-16:0-MGDG => 18:2-16:0-MGDG (EC 1.14.99.-)
   enzyme: omega-6 fatty acid desaturase, encoded by Sb08g000460.1 (SB08G000460.1), Sb08g000430.1 (SB08G000430.1), Sb07g021640.1 (SB07G021640.1), Sb06g031310.1 (SB06G031310.1), Sb06g004770.1 (SB06G004770.1), Sb05g000400.1 (SB05G000400.1), Sb05g000390.1 (SB05G000390.1), Sb04g029920.2 (SB04G029920.2), Sb04g029920.1 (SB04G029920.1), Sb04g029900.1 (SB04G029900.1), Sb04g028530.1 (SB04G028530.1), Sb02g043980.1 (SB02G043980.1), Sb02g003840.1 (SB02G003840.1), Sb01g042150.1 (SB01G042150.1), Sb01g038500.1 (SB01G038500.1), Sb01g010140.1 (SB01G010140.1)
2. 18:2-16:0-MGDG => 18:3-16:0-MGDG (EC 1.14.99.-)
   enzyme: omega-3 fatty acid desaturase, encoded by Sb08g000460.1 (SB08G000460.1), Sb08g000430.1 (SB08G000430.1), Sb06g031310.1 (SB06G031310.1), Sb05g000400.1 (SB05G000400.1), Sb05g000390.1 (SB05G000390.1), Sb04g029920.2 (SB04G029920.2), Sb04g029920.1 (SB04G029920.1), Sb04g029900.1 (SB04G029900.1), Sb02g043980.1 (SB02G043980.1), Sb02g003840.1 (SB02G003840.1), Sb01g038500.1 (SB01G038500.1), Sb01g010140.1 (SB01G010140.1)
3. 18:3-16:0-MGDG => 18:3-16:1-MGDG (EC 1.14.99.-)
   no enzyme is linked to this step in the database
4. 18:2-16:0-MGDG => 18:2-16:1-MGDG (EC 1.14.99.-)
   no enzyme is linked to this step in the database
   follows step 1
5. 18:1-16:0-MGDG => 18:1-16:1-MGDG (EC 1.14.99.-)
   no enzyme is linked to this step in the database
6. 18:1-16:1-MGDG => 18:2-16:1-MGDG (EC 1.14.99.-)
   enzyme: omega-6 fatty acid desaturase, encoded by Sb08g000460.1 (SB08G000460.1), Sb08g000430.1 (SB08G000430.1), Sb07g021640.1 (SB07G021640.1), Sb06g031310.1 (SB06G031310.1), Sb06g004770.1 (SB06G004770.1), Sb05g000400.1 (SB05G000400.1), Sb05g000390.1 (SB05G000390.1), Sb04g029920.2 (SB04G029920.2), Sb04g029920.1 (SB04G029920.1), Sb04g029900.1 (SB04G029900.1), Sb04g028530.1 (SB04G028530.1), Sb02g043980.1 (SB02G043980.1), Sb02g003840.1 (SB02G003840.1), Sb01g042150.1 (SB01G042150.1), Sb01g038500.1 (SB01G038500.1), Sb01g010140.1 (SB01G010140.1)
7. 18:2-16:1-MGDG => 18:3-16:1-MGDG (EC 1.14.99.-)
   enzyme: omega-3 fatty acid desaturase, encoded by Sb08g000460.1 (SB08G000460.1), Sb08g000430.1 (SB08G000430.1), Sb06g031310.1 (SB06G031310.1), Sb05g000400.1 (SB05G000400.1), Sb05g000390.1 (SB05G000390.1), Sb04g029920.2 (SB04G029920.2), Sb04g029920.1 (SB04G029920.1), Sb04g029900.1 (SB04G029900.1), Sb02g043980.1 (SB02G043980.1), Sb02g003840.1 (SB02G003840.1), Sb01g038500.1 (SB01G038500.1), Sb01g010140.1 (SB01G010140.1)
   follows step 4
8. 18:3-16:1-MGDG => 18:3-16:2-MGDG (EC 1.14.99.-)
   enzyme: omega-6 fatty acid desaturase, encoded by Sb08g000460.1 (SB08G000460.1), Sb08g000430.1 (SB08G000430.1), Sb07g021640.1 (SB07G021640.1), Sb06g031310.1 (SB06G031310.1), Sb06g004770.1 (SB06G004770.1), Sb05g000400.1 (SB05G000400.1), Sb05g000390.1 (SB05G000390.1), Sb04g029920.2 (SB04G029920.2), Sb04g029920.1 (SB04G029920.1), Sb04g029900.1 (SB04G029900.1), Sb04g028530.1 (SB04G028530.1), Sb02g043980.1 (SB02G043980.1), Sb02g003840.1 (SB02G003840.1), Sb01g042150.1 (SB01G042150.1), Sb01g038500.1 (SB01G038500.1), Sb01g010140.1 (SB01G010140.1)
   follows step 3
9. 18:1-16:1-MGDG => 18:1-16:2-MGDG (EC 1.14.99.-)
   enzyme: omega-6 fatty acid desaturase, encoded by Sb08g000460.1 (SB08G000460.1), Sb08g000430.1 (SB08G000430.1), Sb07g021640.1 (SB07G021640.1), Sb06g031310.1 (SB06G031310.1), Sb06g004770.1 (SB06G004770.1), Sb05g000400.1 (SB05G000400.1), Sb05g000390.1 (SB05G000390.1), Sb04g029920.2 (SB04G029920.2), Sb04g029920.1 (SB04G029920.1), Sb04g029900.1 (SB04G029900.1), Sb04g028530.1 (SB04G028530.1), Sb02g043980.1 (SB02G043980.1), Sb02g003840.1 (SB02G003840.1), Sb01g042150.1 (SB01G042150.1), Sb01g038500.1 (SB01G038500.1), Sb01g010140.1 (SB01G010140.1)
   follows step 5
10. 18:1-16:2-MGDG => 18:2-16:2-MGDG (EC 1.14.99.-)
   enzyme: omega-6 fatty acid desaturase, encoded by Sb08g000460.1 (SB08G000460.1), Sb08g000430.1 (SB08G000430.1), Sb07g021640.1 (SB07G021640.1), Sb06g031310.1 (SB06G031310.1), Sb06g004770.1 (SB06G004770.1), Sb05g000400.1 (SB05G000400.1), Sb05g000390.1 (SB05G000390.1), Sb04g029920.2 (SB04G029920.2), Sb04g029920.1 (SB04G029920.1), Sb04g029900.1 (SB04G029900.1), Sb04g028530.1 (SB04G028530.1), Sb02g043980.1 (SB02G043980.1), Sb02g003840.1 (SB02G003840.1), Sb01g042150.1 (SB01G042150.1), Sb01g038500.1 (SB01G038500.1), Sb01g010140.1 (SB01G010140.1)
11. 18:2-16:2-MGDG => 18:3-16:2-MGDG (EC 1.14.99.-)
   enzyme: omega-3 fatty acid desaturase, encoded by Sb08g000460.1 (SB08G000460.1), Sb08g000430.1 (SB08G000430.1), Sb06g031310.1 (SB06G031310.1), Sb05g000400.1 (SB05G000400.1), Sb05g000390.1 (SB05G000390.1), Sb04g029920.2 (SB04G029920.2), Sb04g029920.1 (SB04G029920.1), Sb04g029900.1 (SB04G029900.1), Sb02g043980.1 (SB02G043980.1), Sb02g003840.1 (SB02G003840.1), Sb01g038500.1 (SB01G038500.1), Sb01g010140.1 (SB01G010140.1)
12. 18:3-16:2-MGDG => 18:3-16:3-MGDG (EC 1.14.99.-)
   enzyme: omega-3 fatty acid desaturase, encoded by Sb08g000460.1 (SB08G000460.1), Sb08g000430.1 (SB08G000430.1), Sb06g031310.1 (SB06G031310.1), Sb05g000400.1 (SB05G000400.1), Sb05g000390.1 (SB05G000390.1), Sb04g029920.2 (SB04G029920.2), Sb04g029920.1 (SB04G029920.1), Sb04g029900.1 (SB04G029900.1), Sb02g043980.1 (SB02G043980.1), Sb02g003840.1 (SB02G003840.1), Sb01g038500.1 (SB01G038500.1), Sb01g010140.1 (SB01G010140.1)
   follows step 8
13. 18:1-16:2-MGDG => 18:1-16:3-MGDG (EC 1.14.99.-)
   enzyme: omega-3 fatty acid desaturase, encoded by Sb08g000460.1 (SB08G000460.1), Sb08g000430.1 (SB08G000430.1), Sb06g031310.1 (SB06G031310.1), Sb05g000400.1 (SB05G000400.1), Sb05g000390.1 (SB05G000390.1), Sb04g029920.2 (SB04G029920.2), Sb04g029920.1 (SB04G029920.1), Sb04g029900.1 (SB04G029900.1), Sb02g043980.1 (SB02G043980.1), Sb02g003840.1 (SB02G003840.1), Sb01g038500.1 (SB01G038500.1), Sb01g010140.1 (SB01G010140.1)
   follows step 9
14. 18:1-16:3-MGDG => 18:2-16:3-MGDG (EC 1.14.99.-)
   enzyme: omega-6 fatty acid desaturase, encoded by Sb08g000460.1 (SB08G000460.1), Sb08g000430.1 (SB08G000430.1), Sb07g021640.1 (SB07G021640.1), Sb06g031310.1 (SB06G031310.1), Sb06g004770.1 (SB06G004770.1), Sb05g000400.1 (SB05G000400.1), Sb05g000390.1 (SB05G000390.1), Sb04g029920.2 (SB04G029920.2), Sb04g029920.1 (SB04G029920.1), Sb04g029900.1 (SB04G029900.1), Sb04g028530.1 (SB04G028530.1), Sb02g043980.1 (SB02G043980.1), Sb02g003840.1 (SB02G003840.1), Sb01g042150.1 (SB01G042150.1), Sb01g038500.1 (SB01G038500.1), Sb01g010140.1 (SB01G010140.1)
15. 18:2-16:1-MGDG => 18:2-16:2-MGDG (EC 1.14.99.-)
   enzyme: omega-6 fatty acid desaturase, encoded by Sb08g000460.1 (SB08G000460.1), Sb08g000430.1 (SB08G000430.1), Sb07g021640.1 (SB07G021640.1), Sb06g031310.1 (SB06G031310.1), Sb06g004770.1 (SB06G004770.1), Sb05g000400.1 (SB05G000400.1), Sb05g000390.1 (SB05G000390.1), Sb04g029920.2 (SB04G029920.2), Sb04g029920.1 (SB04G029920.1), Sb04g029900.1 (SB04G029900.1), Sb04g028530.1 (SB04G028530.1), Sb02g043980.1 (SB02G043980.1), Sb02g003840.1 (SB02G003840.1), Sb01g042150.1 (SB01G042150.1), Sb01g038500.1 (SB01G038500.1), Sb01g010140.1 (SB01G010140.1)
   follows step 4
16. 18:2-16:2-MGDG => 18:2-16:3-MGDG (EC 1.14.99.-)
   enzyme: omega-3 fatty acid desaturase, encoded by Sb08g000460.1 (SB08G000460.1), Sb08g000430.1 (SB08G000430.1), Sb06g031310.1 (SB06G031310.1), Sb05g000400.1 (SB05G000400.1), Sb05g000390.1 (SB05G000390.1), Sb04g029920.2 (SB04G029920.2), Sb04g029920.1 (SB04G029920.1), Sb04g029900.1 (SB04G029900.1), Sb02g043980.1 (SB02G043980.1), Sb02g003840.1 (SB02G003840.1), Sb01g038500.1 (SB01G038500.1), Sb01g010140.1 (SB01G010140.1)
   follows step 10
17. 18:2-16:3-MGDG => 18:3-16:3-MGDG (EC 1.14.99.-)
   enzyme: omega-3 fatty acid desaturase, encoded by Sb08g000460.1 (SB08G000460.1), Sb08g000430.1 (SB08G000430.1), Sb06g031310.1 (SB06G031310.1), Sb05g000400.1 (SB05G000400.1), Sb05g000390.1 (SB05G000390.1), Sb04g029920.2 (SB04G029920.2), Sb04g029920.1 (SB04G029920.1), Sb04g029900.1 (SB04G029900.1), Sb02g043980.1 (SB02G043980.1), Sb02g003840.1 (SB02G003840.1), Sb01g038500.1 (SB01G038500.1), Sb01g010140.1 (SB01G010140.1)
   follows step 14
18. 18:2-18:2-MGDG => 18:3-18:2-MGDG (EC 1.14.99.-)
   enzyme: omega-3 fatty acid desaturase, encoded by Sb08g000460.1 (SB08G000460.1), Sb08g000430.1 (SB08G000430.1), Sb06g031310.1 (SB06G031310.1), Sb05g000400.1 (SB05G000400.1), Sb05g000390.1 (SB05G000390.1), Sb04g029920.2 (SB04G029920.2), Sb04g029920.1 (SB04G029920.1), Sb04g029900.1 (SB04G029900.1), Sb02g043980.1 (SB02G043980.1), Sb02g003840.1 (SB02G003840.1), Sb01g038500.1 (SB01G038500.1), Sb01g010140.1 (SB01G010140.1)
19. 18:3-18:2-MGDG => 18:3-18:3-MGDG (EC 1.14.99.-)
   enzyme: omega-3 fatty acid desaturase, encoded by Sb08g000460.1 (SB08G000460.1), Sb08g000430.1 (SB08G000430.1), Sb06g031310.1 (SB06G031310.1), Sb05g000400.1 (SB05G000400.1), Sb05g000390.1 (SB05G000390.1), Sb04g029920.2 (SB04G029920.2), Sb04g029920.1 (SB04G029920.1), Sb04g029900.1 (SB04G029900.1), Sb02g043980.1 (SB02G043980.1), Sb02g003840.1 (SB02G003840.1), Sb01g038500.1 (SB01G038500.1), Sb01g010140.1 (SB01G010140.1)
20. 18:2-18:2-MGDG => 18:2-18:3-MGDG (EC 1.14.99.-)
   enzyme: omega-3 fatty acid desaturase, encoded by Sb08g000460.1 (SB08G000460.1), Sb08g000430.1 (SB08G000430.1), Sb06g031310.1 (SB06G031310.1), Sb05g000400.1 (SB05G000400.1), Sb05g000390.1 (SB05G000390.1), Sb04g029920.2 (SB04G029920.2), Sb04g029920.1 (SB04G029920.1), Sb04g029900.1 (SB04G029900.1), Sb02g043980.1 (SB02G043980.1), Sb02g003840.1 (SB02G003840.1), Sb01g038500.1 (SB01G038500.1), Sb01g010140.1 (SB01G010140.1)
21. 18:2-18:3-MGDG => 18:3-18:3-MGDG (EC 1.14.99.-)
   enzyme: omega-3 fatty acid desaturase, encoded by Sb08g000460.1 (SB08G000460.1), Sb08g000430.1 (SB08G000430.1), Sb06g031310.1 (SB06G031310.1), Sb05g000400.1 (SB05G000400.1), Sb05g000390.1 (SB05G000390.1), Sb04g029920.2 (SB04G029920.2), Sb04g029920.1 (SB04G029920.1), Sb04g029900.1 (SB04G029900.1), Sb02g043980.1 (SB02G043980.1), Sb02g003840.1 (SB02G003840.1), Sb01g038500.1 (SB01G038500.1), Sb01g010140.1 (SB01G010140.1)
22. 18:1-16:0-DGDG => 18:2-16:0-DGDG (EC 1.14.99.-)
   enzyme: omega-6 fatty acid desaturase, encoded by Sb08g000460.1 (SB08G000460.1), Sb08g000430.1 (SB08G000430.1), Sb07g021640.1 (SB07G021640.1), Sb06g031310.1 (SB06G031310.1), Sb06g004770.1 (SB06G004770.1), Sb05g000400.1 (SB05G000400.1), Sb05g000390.1 (SB05G000390.1), Sb04g029920.2 (SB04G029920.2), Sb04g029920.1 (SB04G029920.1), Sb04g029900.1 (SB04G029900.1), Sb04g028530.1 (SB04G028530.1), Sb02g043980.1 (SB02G043980.1), Sb02g003840.1 (SB02G003840.1), Sb01g042150.1 (SB01G042150.1), Sb01g038500.1 (SB01G038500.1), Sb01g010140.1 (SB01G010140.1)
23. 18:2-16:0-DGDG => 18:3-16:0-DGDG (EC 1.14.99.-)
   enzyme: omega-3 fatty acid desaturase, encoded by Sb08g000460.1 (SB08G000460.1), Sb08g000430.1 (SB08G000430.1), Sb06g031310.1 (SB06G031310.1), Sb05g000400.1 (SB05G000400.1), Sb05g000390.1 (SB05G000390.1), Sb04g029920.2 (SB04G029920.2), Sb04g029920.1 (SB04G029920.1), Sb04g029900.1 (SB04G029900.1), Sb02g043980.1 (SB02G043980.1), Sb02g003840.1 (SB02G003840.1), Sb01g038500.1 (SB01G038500.1), Sb01g010140.1 (SB01G010140.1)
24. 18:2-18:2-DGDG => 18:2-18:3-DGDG (EC 1.14.99.-)
   enzyme: omega-3 fatty acid desaturase, encoded by Sb08g000460.1 (SB08G000460.1), Sb08g000430.1 (SB08G000430.1), Sb06g031310.1 (SB06G031310.1), Sb05g000400.1 (SB05G000400.1), Sb05g000390.1 (SB05G000390.1), Sb04g029920.2 (SB04G029920.2), Sb04g029920.1 (SB04G029920.1), Sb04g029900.1 (SB04G029900.1), Sb02g043980.1 (SB02G043980.1), Sb02g003840.1 (SB02G003840.1), Sb01g038500.1 (SB01G038500.1), Sb01g010140.1 (SB01G010140.1)
25. 18:2-18:3-DGDG => 18:3-18:3-DGDG (EC 1.14.99.-)
   enzyme: omega-3 fatty acid desaturase, encoded by Sb08g000460.1 (SB08G000460.1), Sb08g000430.1 (SB08G000430.1), Sb06g031310.1 (SB06G031310.1), Sb05g000400.1 (SB05G000400.1), Sb05g000390.1 (SB05G000390.1), Sb04g029920.2 (SB04G029920.2), Sb04g029920.1 (SB04G029920.1), Sb04g029900.1 (SB04G029900.1), Sb02g043980.1 (SB02G043980.1), Sb02g003840.1 (SB02G003840.1), Sb01g038500.1 (SB01G038500.1), Sb01g010140.1 (SB01G010140.1)
26. 18:2-18:2-DGDG => 18:3-18:2-DGDG (EC 1.14.99.-)
   enzyme: omega-3 fatty acid desaturase, encoded by Sb08g000460.1 (SB08G000460.1), Sb08g000430.1 (SB08G000430.1), Sb06g031310.1 (SB06G031310.1), Sb05g000400.1 (SB05G000400.1), Sb05g000390.1 (SB05G000390.1), Sb04g029920.2 (SB04G029920.2), Sb04g029920.1 (SB04G029920.1), Sb04g029900.1 (SB04G029900.1), Sb02g043980.1 (SB02G043980.1), Sb02g003840.1 (SB02G003840.1), Sb01g038500.1 (SB01G038500.1), Sb01g010140.1 (SB01G010140.1)
27. 18:3-18:2-DGDG => 18:3-18:3-DGDG (EC 1.14.99.-)
   enzyme: omega-3 fatty acid desaturase, encoded by Sb08g000460.1 (SB08G000460.1), Sb08g000430.1 (SB08G000430.1), Sb06g031310.1 (SB06G031310.1), Sb05g000400.1 (SB05G000400.1), Sb05g000390.1 (SB05G000390.1), Sb04g029920.2 (SB04G029920.2), Sb04g029920.1 (SB04G029920.1), Sb04g029900.1 (SB04G029900.1), Sb02g043980.1 (SB02G043980.1), Sb02g003840.1 (SB02G003840.1), Sb01g038500.1 (SB01G038500.1), Sb01g010140.1 (SB01G010140.1)
28. 16:0-18:2-DGDG => 16:0-18:3-DGDG (EC 1.14.99.-)
   enzyme: omega-3 fatty acid desaturase, encoded by Sb08g000460.1 (SB08G000460.1), Sb08g000430.1 (SB08G000430.1), Sb06g031310.1 (SB06G031310.1), Sb05g000400.1 (SB05G000400.1), Sb05g000390.1 (SB05G000390.1), Sb04g029920.2 (SB04G029920.2), Sb04g029920.1 (SB04G029920.1), Sb04g029900.1 (SB04G029900.1), Sb02g043980.1 (SB02G043980.1), Sb02g003840.1 (SB02G003840.1), Sb01g038500.1 (SB01G038500.1), Sb01g010140.1 (SB01G010140.1)

Genes (16): Sb08g000460.1, Sb08g000430.1, Sb07g021640.1, Sb06g031310.1, Sb06g004770.1, Sb05g000400.1, Sb05g000390.1, Sb04g029920.2, Sb04g029920.1, Sb04g029900.1, Sb04g028530.1, Sb02g043980.1, Sb02g003840.1, Sb01g042150.1, Sb01g038500.1, Sb01g010140.1

Pathway name: glycolipid desaturation

Identifier: PWY-782
Synonyms: fatty acid desaturation; polyunsaturated glycolipid biosynthesis
Pathway class: Fatty Acids and Lipids
Linked pathways: 18:2-18:2-MGDG -> glycolipid biosynthesis; 16:0-18:2-DGDG -> glycolipid biosynthesis; 18:1-16:0-DGDG -> glycolipid biosynthesis; 18:2-18:2-DGDG -> glycolipid biosynthesis; 18:1-16:0-MGDG -> glycolipid biosynthesis
Expected taxonomic range: Magnoliophyta
Evidence: computational
